EMBL GEMs Glycomyces arizonensis DSM 44726: Transport
Organism: Glycomyces arizonensis DSM 44726
75 reactions and 101 genes.
The model file names no subsystems; reactions are grouped by the subsystem or pathway that their identifiers have in BiGG, VMH, KEGG or MetaCyc, so a group may be only a fragment of its pathway.

1. 2 Phosphoglycolate transport inout via proton symport (2PGLYCt6)
   H+ [extracellular space] + 2-Phosphoglycolate [extracellular space] ⇌ 2-Phosphoglycolate [cytosol] + H+ [cytosol]

2. 5 Methylthio D ribose transport inout via proton symport (5MTRt2)
   5-Methylthio-D-ribose [extracellular space] + H+ [extracellular space] ⇌ 5-Methylthio-D-ribose [cytosol] + H+ [cytosol]

3. L arabinitol transport via passive diffusion (ABTt_1)
   L Arabinitol [extracellular space] ⇌ L Arabinitol [cytosol]

4. ACYSBMNt
   Acetyl-cystine-bimane [cytosol] ⇌ Acetyl-cystine-bimane [extracellular space]

5. L-arabinose transport via ABC system (ARBabc), EC 3.6.3.17
   ATP [cytosol] + H2O [cytosol] + L-Arabinose [extracellular space] → ADP [cytosol] + L-Arabinose [cytosol] + H+ [cytosol] + Phosphate [cytosol]
   Genes: WP_035737740.1 or (WP_026922241.1 and WP_035735429.1 and WP_035735432.1)

6. BMNt
   Bimane [cytosol] ⇌ Bimane [extracellular space]

7. Calcium efflux  via ABC system (CA2abc1), EC 3.6.3, 3.6.3.8
   ATP [cytosol] + Calcium [cytosol] + H2O [cytosol] → ADP [cytosol] + H+ [cytosol] + Phosphate [cytosol] + Calcium [extracellular space]
   Genes: WP_051392915.1

8. Calcium transport inout via proton antiporter (CAt4)
   Calcium [cytosol] + H+ [extracellular space] ⇌ H+ [cytosol] + Calcium [extracellular space]
   Genes: WP_026925311.1

9. Cadmium transport out via ABC system (CD2abc1), EC 3.6.3.46
   ATP [cytosol] + Cadmium [cytosol] + H2O [cytosol] → ADP [cytosol] + H+ [cytosol] + Phosphate [cytosol] + Cadmium [extracellular space]
   Genes: WP_084546864.1

10. Oligo-cellulose (6) transport via ABC system (CEL6abc)
   ATP [cytosol] + H2O [cytosol] + Cellulose (n=6 repeating units) [extracellular space] → ADP [cytosol] + H+ [cytosol] + Phosphate [cytosol] + Cellulose (n=6 repeating units) [cytosol]
   Genes: WP_026922359.1 and WP_026922360.1 and WP_026922361.1 and WP_026922362.1 and WP_026922363.1

11. Oligo-cellulose transport via ABC system (CELabc)
   ATP [cytosol] + H2O [cytosol] + Cellulose (n=4 repeating units) [extracellular space] → ADP [cytosol] + H+ [cytosol] + Phosphate [cytosol] + Cellulose (n=4 repeating units) [cytosol]
   Genes: WP_026922359.1 and WP_026922360.1 and WP_026922361.1 and WP_026922362.1 and WP_026922363.1

12. Cellobiose transport via ATP transporter (CELLBabc)
   ATP [cytosol] + H2O [cytosol] + Cellobiose [extracellular space] → ADP [cytosol] + H+ [cytosol] + Phosphate [cytosol] + Cellobiose [cytosol]
   Genes: WP_026922359.1 and WP_026922360.1 and WP_026922361.1 and WP_026922362.1 and WP_026922363.1

13. Choline sulfate transport in via ABC system (CHOLSabc_1)
   ATP [cytosol] + H2O [cytosol] + Choline sulfate [extracellular space] → ADP [cytosol] + H+ [cytosol] + Phosphate [cytosol] + Choline sulfate [cytosol]

14. Chloride transport via proton antiport (2:1) (periplasm) (CLt3r_2)
   H+ [cytosol] + 2 Chloride [extracellular space] ⇌ 2 Chloride [cytosol] + H+ [extracellular space]

15. Cobalt (Co+2) transport via diffusion (extracellular to cytoplasm) (COBALTt5)
   Co2+ [cytosol] ⇌ Co2+ [extracellular space]
   Genes: WP_051392767.1

16. Cytidine transport in via proton symport (CYTDt2)
   Cytidine [extracellular space] + H+ [extracellular space] → Cytidine [cytosol] + H+ [cytosol]

17. D-alanine transport via proton symport (DALAt2r)
   D-Alanine [extracellular space] + H+ [extracellular space] ⇌ D-Alanine [cytosol] + H+ [cytosol]
   Genes: WP_051393687.1

18. Dipeptide transport via ABC system  cgly (DIPEPabc15)
   ATP [cytosol] + H2O [cytosol] + Cys-Gly [extracellular space] → ADP [cytosol] + Cys-Gly [cytosol] + H+ [cytosol] + Phosphate [cytosol]
   Genes: WP_026922282.1 and WP_026924781.1 and WP_051393487.1 and WP_084546187.1

19. D-serine transport via proton symport (DSERt2)
   H+ [extracellular space] + D-Serine [extracellular space] ⇌ H+ [cytosol] + D-Serine [cytosol]
   Genes: WP_051393687.1

20. Iron (II) transport via ABC system (FE2abc)
   ATP [cytosol] + H2O [cytosol] + Fe2+ [extracellular space] → ADP [cytosol] + Fe2+ [cytosol] + H+ [cytosol] + Phosphate [cytosol]
   Genes: WP_026922668.1 or WP_035738623.1 or (WP_026922217.1 and WP_026923708.1)

21. Iron (III) transport via ABC system (FE3abc), EC 3.6.3.30
   ATP [cytosol] + H2O [cytosol] + Fe3+ [extracellular space] → ADP [cytosol] + Fe3+ [cytosol] + H+ [cytosol] + Phosphate [cytosol]
   Genes: WP_026922217.1 and WP_026923708.1

22. D-fructose transport in via proton symport (periplasm) (FRUt3)
   D-Fructose [periplasm] + H+ [periplasm] → D-Fructose [cytosol] + H+ [cytosol]
   Genes: WP_035738375.1

23. D-glucose transport via ABC system (GLCabc), EC 3.6.3.17
   ATP [cytosol] + H2O [cytosol] + D-Glucose [extracellular space] → ADP [cytosol] + D-Glucose [cytosol] + H+ [cytosol] + Phosphate [cytosol]
   Genes: WP_026923913.1 and WP_051392912.1 and WP_051392937.1

24. L-glutamine transport via ABC system (GLNabc), EC 3.6.3.21
   ATP [cytosol] + H2O [cytosol] + L-Glutamine [extracellular space] → ADP [cytosol] + L-Glutamine [cytosol] + H+ [cytosol] + Phosphate [cytosol]
   Genes: WP_026922346.1 and WP_026925024.1 and WP_026925027.1 and WP_051393561.1

25. L-glutamate transport via ABC system (GLUabc), EC 3.6.3.21
   ATP [cytosol] + H2O [cytosol] + L-Glutamate [extracellular space] → ADP [cytosol] + L-Glutamate [cytosol] + H+ [cytosol] + Phosphate [cytosol]
   Genes: WP_026924700.1 and WP_051393473.1

26. L glutamate transport via proton symport  reversible (GLUt2r)
   L-Glutamate [extracellular space] + H+ [extracellular space] ⇌ L-Glutamate [cytosol] + H+ [cytosol]
   Genes: WP_026923135.1

27. Glucan transport via ATP transporter (GLUCAN2abc)
   ATP [cytosol] + H2O [cytosol] + Beta-1,3/1,4-glucan (Barley, n=6, Glc beta1->3,4 Glc) [extracellular space] → ADP [cytosol] + H+ [cytosol] + Phosphate [cytosol] + Beta-1,3/1,4-glucan (Barley, n=6, Glc beta1->3,4 Glc) [cytosol]

28. Glucan transport via ATP transporter (GLUCANabc)
   ATP [cytosol] + H2O [cytosol] + Beta-1,3/1,4-glucan (Barley, n=4, Glc beta1->3,4 Glc) [extracellular space] → ADP [cytosol] + H+ [cytosol] + Phosphate [cytosol] + Beta-1,3/1,4-glucan (Barley, n=4, Glc beta1->3,4 Glc) [cytosol]

29. Na+/glutamate symport (GLUt4)
   L-Glutamate [extracellular space] + Sodium [extracellular space] → L-Glutamate [cytosol] + Sodium [cytosol]
   Genes: WP_026923135.1

30. Glycine betaine transport via ABC system (GLYBabc)
   ATP [cytosol] + H2O [cytosol] + Glycine betaine [extracellular space] → ADP [cytosol] + Glycine betaine [cytosol] + H+ [cytosol] + Phosphate [cytosol]
   Genes: WP_026922318.1 and WP_051392783.1 and WP_051392852.1

31. Glycine betaine transport via proton symport, reversible (GLYBt2r)
   Glycine betaine [extracellular space] + H+ [extracellular space] ⇌ Glycine betaine [cytosol] + H+ [cytosol]
   Genes: WP_084546757.1

32. Sn-Glycerol 3-phosphate transport via ABC system (GLYC3Pabc), EC 3.6.3.20
   ATP [cytosol] + H2O [cytosol] + Glycerol 3-phosphate [extracellular space] → ADP [cytosol] + Glycerol 3-phosphate [cytosol] + H+ [cytosol] + Phosphate [cytosol]
   Genes: (WP_026924199.1 and WP_026924200.1 and WP_084546494.1) or (WP_026925602.1 and WP_051392937.1 and WP_084546893.1 and WP_084546894.1)

33. Glycerol transport via uniport (facilitated diffusion) (GLYCt1)
   Glycerol [extracellular space] → Glycerol [cytosol]
   Genes: WP_026923905.1

34. Hexadecanoate transport via proton symport (HDCAt2pp)
   H+ [periplasm] + Hexadecanoate (n-C16:0) [periplasm] → H+ [cytosol] + Hexadecanoate (n-C16:0) [cytosol]
   Genes: WP_026922403.1

35. Inositol transport in via proton symport (INSTt2)
   H+ [extracellular space] + Myo-Inositol [extracellular space] ⇌ H+ [cytosol] + Myo-Inositol [cytosol]

36. Lactose transport via ABC system (import) (LCTSabc)
   ATP [cytosol] + H2O [cytosol] + Lactose [extracellular space] → ADP [cytosol] + H+ [cytosol] + Lactose [cytosol] + Phosphate [cytosol]
   Genes: (WP_026923667.1 and WP_026924001.1 and WP_026924601.1) or (WP_026924463.1 and WP_035738230.1 and WP_035738247.1)

37. L-leucine transport in via sodium symport (LEUt4rpp)
   L-Leucine [periplasm] + Sodium [periplasm] ⇌ L-Leucine [cytosol] + Sodium [cytosol]

38. L LACt3 (L_LACt3)
   L-Lactate [cytosol] + H+ [extracellular space] → H+ [cytosol] + L-Lactate [extracellular space]
   Genes: WP_026924079.1

39. Laminoribiose transport via ABC-transporter (LMN2abc)
   ATP [cytosol] + H2O [cytosol] + Laminaribiose [extracellular space] → ADP [cytosol] + H+ [cytosol] + Phosphate [cytosol] + Laminaribiose [cytosol]

40. L lysine transport out via proton antiport reversible (LYSt3r)
   L-Lysine [cytosol] + H+ [extracellular space] → H+ [cytosol] + L-Lysine [extracellular space]
   Genes: WP_026922203.1 or WP_051393194.1

41. Maltose transport via ABC system (MALTabc), EC 3.6.3.19
   ATP [cytosol] + H2O [cytosol] + Maltose [extracellular space] → ADP [cytosol] + H+ [cytosol] + Maltose [cytosol] + Phosphate [cytosol]
   Genes: (WP_026923913.1 and WP_051392912.1 and WP_051392937.1) or (WP_026925602.1 and WP_051392937.1 and WP_084546893.1 and WP_084546894.1)

42. MALTHPabc
   ATP [cytosol] + H2O [cytosol] + Maltoheptaose [extracellular space] → ADP [cytosol] + H+ [cytosol] + Maltoheptaose [cytosol] + Phosphate [cytosol]
   Genes: WP_026923913.1 and WP_051392912.1 and WP_051392937.1

43. Mannobiose transport via ABC transporter (MANBabc)
   ATP [cytosol] + H2O [cytosol] + Mannobiose (beta-1,4) [extracellular space] → ADP [cytosol] + H+ [cytosol] + Phosphate [cytosol] + Mannobiose (beta-1,4) [cytosol]
   Genes: WP_026922359.1 and WP_026922360.1 and WP_026922361.1 and WP_026922362.1 and WP_026922363.1

44. Mannotriose transport via ABC transporter (MANTRabc)
   ATP [cytosol] + H2O [cytosol] + Mannotriose (beta-1,4) [extracellular space] → ADP [cytosol] + H+ [cytosol] + Phosphate [cytosol] + Mannotriose (beta-1,4) [cytosol]
   Genes: WP_026922359.1 and WP_026922360.1 and WP_026922361.1 and WP_026922362.1 and WP_026922363.1

45. Mannotetraose transport via ABC transporter (MANTTRabc)
   ATP [cytosol] + H2O [cytosol] + Mannotetraose [extracellular space] → ADP [cytosol] + H+ [cytosol] + Phosphate [cytosol] + Mannotetraose [cytosol]
   Genes: WP_026922359.1 and WP_026922360.1 and WP_026922361.1 and WP_026922362.1 and WP_026922363.1

46. L-methionine transport via ABC system (METabc)
   ATP [cytosol] + H2O [cytosol] + L-Methionine [extracellular space] → ADP [cytosol] + H+ [cytosol] + L-Methionine [cytosol] + Phosphate [cytosol]
   Genes: WP_026925079.1 and WP_026925080.1 and WP_051393577.1

47. Magnesium transport in/out via permease (no H+) (MGt5)
   Magnesium [extracellular space] → Magnesium [cytosol]
   Genes: WP_051392767.1 or WP_051392954.1

48. Manganese transport in via proton symport (MNt2)
   H+ [extracellular space] + Mn2+ [extracellular space] → H+ [cytosol] + Mn2+ [cytosol]
   Genes: WP_026922225.1

49. Sodium proton antiporter (H:NA is 2) (NAt3_2)
   Sodium [cytosol] + 2 H+ [extracellular space] → 2 H+ [cytosol] + Sodium [extracellular space]
   Genes: WP_051393641.1

50. O-antigen unit (O5) translocase (OAO5t3pp)
   H+ [periplasm] + Undecaprenyl diphosphate galactose-rhamnose-mannose-abequose-acetyl [cytosol] → H+ [cytosol] + Undecaprenyl diphosphate galactose-rhamnose-mannose-abequose-acetyl [periplasm]

51. O-antigen unit (O5) translocase (OAO5t3ex)
   Undecaprenyl diphosphate galactose-rhamnose-mannose-abequose-acetyl [periplasm] → Undecaprenyl diphosphate galactose-rhamnose-mannose-abequose-acetyl [extracellular space]

52. Pdima translocase (PDIMAT)
   Phthiocerol dimycocerosate A (Mtb) [cytosol] → Phthiocerol dimycocerosate A (Mtb) [extracellular space]

53. Phosphate transport via ABC system (PIabc), EC 3.6.3.27
   ATP [cytosol] + H2O [cytosol] + Phosphate [extracellular space] → ADP [cytosol] + H+ [cytosol] + 2 Phosphate [cytosol]
   Genes: WP_026925064.1 or WP_084546435.1

54. L-proline transport via ABC system (PROabc)
   ATP [cytosol] + H2O [cytosol] + L-Proline [extracellular space] → ADP [cytosol] + H+ [cytosol] + Phosphate [cytosol] + L-Proline [cytosol]
   Genes: WP_026922318.1 and WP_051392783.1 and WP_051392852.1

55. Raffinose transport in via proton symport (RAFFINt2)
   H+ [extracellular space] + Raffinose [extracellular space] → H+ [cytosol] + Raffinose [cytosol]

56. D-ribose transport via ABC system (RIBabc), EC 3.6.3.17
   ATP [cytosol] + H2O [cytosol] + D-Ribose [extracellular space] → ADP [cytosol] + H+ [cytosol] + Phosphate [cytosol] + D-Ribose [cytosol]
   Genes: (WP_026923913.1 and WP_051392912.1 and WP_051392937.1) or (WP_026923858.1 and WP_026924315.1 and WP_026924345.1 and WP_035737451.1) or (WP_026924808.1 and WP_026924809.1 and WP_026924810.1 and WP_026924811.1)

57. L-rhamnose transport (ATP-dependent) (RMNabc)
   ATP [cytosol] + H2O [cytosol] + L-Rhamnose [extracellular space] → ADP [cytosol] + H+ [cytosol] + Phosphate [cytosol] + L-Rhamnose [cytosol]
   Genes: WP_026922949.1 and WP_026922950.1 and WP_026922951.1 and WP_026924783.1 and WP_084546364.1

58. L-serine transport via ABC system (periplasm) (SERabcpp)
   ATP [cytosol] + H2O [cytosol] + L-Serine [periplasm] → ADP [cytosol] + H+ [cytosol] + Phosphate [cytosol] + L-Serine [cytosol]
   Genes: WP_026924075.1 and WP_035737954.1 and WP_051393302.1 and WP_084546587.1 and WP_084546588.1

59. SKMt2
   H+ [extracellular space] + Shikimate [extracellular space] ⇌ H+ [cytosol] + Shikimate [cytosol]
   Genes: WP_035737331.1

60. Sulfate transport in via proton symport (SO4t2)
   H+ [extracellular space] + Sulfate [extracellular space] → H+ [cytosol] + Sulfate [cytosol]
   Genes: WP_026923402.1 or WP_035735973.1 or WP_084546570.1

61. Trehalose  transport via ABC system (TREabc)
   ATP [cytosol] + H2O [cytosol] + Trehalose [extracellular space] → ADP [cytosol] + H+ [cytosol] + Phosphate [cytosol] + Trehalose [cytosol]
   Genes: WP_026923913.1 and WP_051392912.1 and WP_051392937.1

62. Xylotriose ABC transport (XYL3abc)
   ATP [cytosol] + H2O [cytosol] + Xylotriose [extracellular space] → ADP [cytosol] + H+ [cytosol] + Phosphate [cytosol] + Xylotriose [cytosol]

63. D-xylose transport via ABC system (XYLabc)
   ATP [cytosol] + H2O [cytosol] + D-Xylose [extracellular space] → ADP [cytosol] + H+ [cytosol] + Phosphate [cytosol] + D-Xylose [cytosol]
   Genes: (WP_026922422.1 and WP_026922721.1 and WP_051392904.1) or (WP_026923913.1 and WP_051392912.1 and WP_051392937.1) or (WP_026922949.1 and WP_026922950.1 and WP_026922951.1 and WP_051393709.1 and WP_084546364.1)

64. Oligo-xylan ABC transport (XYLANabc)
   ATP [cytosol] + H2O [cytosol] + Xylan (4 backbone units, 1 glcur side chain) [extracellular space] → ADP [cytosol] + H+ [cytosol] + Phosphate [cytosol] + Xylan (4 backbone units, 1 glcur side chain) [cytosol]
   Genes: WP_026922949.1 and WP_026922950.1 and WP_026922951.1 and WP_051393709.1 and WP_084546364.1

65. Xylobiose ABC transport (XYLBabc)
   ATP [cytosol] + H2O [cytosol] + Xylobiose [extracellular space] → ADP [cytosol] + H+ [cytosol] + Phosphate [cytosol] + Xylobiose [cytosol]

66. D-xylose transport in via proton symport (XYLt2)
   H+ [extracellular space] + D-Xylose [extracellular space] → H+ [cytosol] + D-Xylose [cytosol]
   Genes: WP_026922205.1

67. Cadminum transport out via antiport (CD2t4)
   Cadmium [cytosol] + H+ [extracellular space] + Potassium [extracellular space] → H+ [cytosol] + Potassium [cytosol] + Cadmium [extracellular space]
   Genes: WP_026925067.1

68. NAKtr
   Potassium [cytosol] + Sodium [extracellular space] → Sodium [cytosol] + Potassium [extracellular space]
   Genes: WP_035737758.1

69. Potassium transport via uniport (facilitated diffusion) (Kt1)
   Potassium [extracellular space] → Potassium [cytosol]
   Genes: WP_084546827.1

70. Zinc transport out via antiport (ZN2t4)
   Zinc [cytosol] + H+ [extracellular space] + Potassium [extracellular space] → H+ [cytosol] + Potassium [cytosol] + Zinc [extracellular space]
   Genes: WP_026925067.1

71. Zinc transport via ABC system (ZNabc), EC 3.6.3.5
   ATP [cytosol] + H2O [cytosol] + Zinc [extracellular space] → ADP [cytosol] + H+ [cytosol] + Phosphate [cytosol] + Zinc [cytosol]
   Genes: WP_026922856.1 and WP_035737761.1 and WP_051392946.1

72. Copper transport via ABC system (Cuabc), EC 3.6.3.4
   ATP [cytosol] + H2O [cytosol] + Cu2+ [extracellular space] → ADP [cytosol] + Cu2+ [cytosol] + H+ [cytosol] + Phosphate [cytosol]
   Genes: WP_026924660.1

73. Copper export via ATPase (Cut1), EC 3.6.3.4
   ATP [cytosol] + Cu2+ [cytosol] + H2O [cytosol] → ADP [cytosol] + H+ [cytosol] + Phosphate [cytosol] + Cu2+ [extracellular space]
   Genes: WP_026924660.1 or WP_035738655.1 or WP_084546485.1 or WP_084546605.1

74. Nitrite transport in via proton symport, reversible (NO2t2r)
   H+ [extracellular space] + Nitrite [extracellular space] ⇌ H+ [cytosol] + Nitrite [cytosol]
   Genes: WP_035735986.1

75. Nitrate transport in via nitrite antiport (NO3t7)
   Nitrite [cytosol] + Nitrate [extracellular space] → Nitrate [cytosol] + Nitrite [extracellular space]
   Genes: WP_026922615.1 or WP_035735986.1